D-Glutamine and D-Glutamate Metabolism (PW393522)

Organism: Helicobacter cinaedi CCUG 18818 = ATCC BAA-847
Category: Metabolic
Propagated by homology from PW000769

Description:
L-Glutamine is transported into the cytoplasm through a glutamine ABC transporter. Once inside, L-glutamine is metabolized with glutaminase to produce an L-glutamic acid. This process can be reversed through a glutamine synthetase resulting in L-glutamine. L-glutamic acid can also be transported into the cytoplasm through various methods: a glutamate/aspartate:H+ symporter GltP, a glutamate:sodium symporter, or a glutamate/aspartate ABC transporter. L-Glutamic acid can proceed to L-glutamate metabolism or it can undergo a reversible reaction through a glutamate racemase resulting in D-glutamic acid. This compound can also be obtained from D-glutamine interacting with a glutaminase. D-Glutamic acid reacts with UDP-N-acetylmuramoyl-L-alanine through an ATP-driven UDP-N-acetylmuramoylalanine-D-glutamate ligase resulting in a UDP-N-acetylmuramoyl-L-alanyl-D-glutamate which is then integrated into peptidoglycan biosynthesis. UDP-N-acetylmuramoyl-L-alanine comes from the amino sugar and nucleotide sugar metabolism product, UDP-N-acetylmuraminate which reacts with L-alanine through an ATP-driven UDP-N-acetylmuramate-L-alanine ligase.

Proteins:
UDP-N-acetylmuramoylalanine--D-glutamate ligase; Glutamine synthetase; Glutamate racemase; UDP-N-acetylmuramate--L-alanine ligase; Amino acid ABC transporter; Amino acid ABC transporter permease

Genes in the diagram:
HCBAA847_1794, flgE, HCBAA847_0496, HCBAA847_2097, murD, glnA, murI, murC, HCBAA847_0935, HCBAA847_0853, HCBAA847_0854, gltK, HCBAA847_0937, HCBAA847_0936

Compounds and other labels in the diagram:
Adenosine diphosphate; Adenosine tetraphosphate; Adenosine triphosphate; Ammonia; Ammonium; D-Glutamic acid; D-Glutamine; Hydrogen Ion; L-Alanine; L-Glutamic acid; L-Glutamine; Phosphate; Protein; Sodium; UDP-N-acetylmuraminate; UDP-N-acetylmuramoyl-L-alanine; UDP-N-acetylmuramoyl-L-alanyl-D-glutamate; UDP-N-acetylmuramoylalanine--D-glutamate ligase; Water

Reactions among these elements:
1. Adenosine triphosphate + L-Glutamic acid + Ammonia => Adenosine diphosphate + Phosphate + L-Glutamine; catalyst: Glutamine synthetase, glutamine ABC transporter
2. Adenosine triphosphate + L-Glutamine + Ammonia => Adenosine diphosphate + Phosphate + L-Glutamine; catalyst: glutamine synthetase
3. L-Glutamic acid + Adenosine triphosphate + Ammonium => L-Glutamine + Hydrogen Ion + Adenosine diphosphate + Phosphate; catalyst: glutamine synthetase
4. L-Glutamic acid <=> D-Glutamic acid; catalyst: glutamate racemase